Protein biosynthesis > translation elongation > eEF5 poly-P/G elongation factor activity > regulatory eEF5 hypusination
Triticum dicoccoides, MapMan bin assignment (PLAZA 5.0)

Identifier: 17.5.3.2
Parent bin: Protein biosynthesis > translation elongation > eEF5 poly-P/G elongation factor activity
Child terms with annotated genes: Protein biosynthesis > translation elongation > eEF5 poly-P/G elongation factor activity > regulatory eEF5 hypusination > deoxyhypusine synthase (3); Protein biosynthesis > translation elongation > eEF5 poly-P/G elongation factor activity > regulatory eEF5 hypusination > deoxyhypusine hydroxylase (2)

Protein biosynthesis > translation elongation > eEF5 poly-P/G elongation factor activity > regulatory eEF5 hypusination > deoxyhypusine synthase (3):
TRIDC5AG055570 TRIDC5BG059570 TRIDC5BG059540

Protein biosynthesis > translation elongation > eEF5 poly-P/G elongation factor activity > regulatory eEF5 hypusination > deoxyhypusine hydroxylase (2):
LOC119318573, TRIDC6BG069440
